One subsystem of EMBL GEMs Pelagibacterium halotolerans B2, a genome-scale metabolic model of Pelagibacterium halotolerans B2: 7 reactions and 5 genes.
The model file names no subsystems; reactions are grouped by the subsystem or pathway that their identifiers have in BiGG, VMH, KEGG or MetaCyc, so a group may be only a fragment of its pathway.

- N-Acetyl-D-mannosamine + H2O + Phosphoenolpyruvate → N-Acetylneuraminate + Phosphate in the cytosol. N-Acetylneuraminate pyruvate-lyase (EC 2.5.1.56), no gene assigned.
- H2O + Two linked disacharide pentapeptide and tripeptide murein units (uncrosslinked, middle of chain) → D-Alanine + Two linked disacharide tetrapeptide and tripeptide murein units (uncrosslinked, middle of chain) in the periplasm. Murein D,D-carboxypeptidase (murein5p3p) (periplasm) (EC 3.4.16.4), encoded by WP_014130592.1 or WP_050811730.1.
- 2 Undecaprenyl-diphospho-N-acetylmuramoyl-(N-acetylglucosamine)-L-ala-D-glu-meso-2,6-diaminopimeloyl-D-ala-D-ala [cytosol] → 2 H+ [cytosol] + 2 Undecaprenyl diphosphate [cytosol] + Two linked disacharide pentapeptide murein units (uncrosslinked, middle of chain) [periplasm]. Murein polymerizing transglycosylase, encoded by WP_014130711.1 or WP_014131164.1 or WP_014132544.1.
- Two linked disacharide pentapeptide murein units (uncrosslinked, middle of chain) → D-Alanyl-D-alanine + Two disacharide linked murein units, pentapeptide corsslinked tripeptide (A2pm->A2pm) (middle of chain) in the periplasm. Murein crosslinking transpeptidase 1B:(A2pm->A2pm) (periplasm), no gene assigned.
- H2O + Two disacharide linked murein units, pentapeptide corsslinked tripeptide (A2pm->A2pm) (middle of chain) → D-Alanyl-D-alanine + Two disacharide linked murein units, tripeptide crosslinked tripeptide (A2pm->A2pm) (middle of chain) in the periplasm. Murein L,D-carboxypeptidase (murein5px3p) (periplasm) (EC 3.4.17.13), no gene assigned.
- H2O + Two linked disacharide pentapeptide murein units (uncrosslinked, middle of chain) → D-Alanine + Two linked disacharide pentapeptide and tetrapeptide murein units (uncrosslinked, middle of chain) in the periplasm. Murein D,D-carboxypeptidase (murein5p5p) (periplasm) (EC 3.4.16.4), encoded by WP_014130592.1 or WP_050811730.1.
- H2O + Two linked disacharide pentapeptide and tetrapeptide murein units (uncrosslinked, middle of chain) → D-Alanine + Two linked disacharide tetrapeptide murein units (uncrosslinked, middle of chain) in the periplasm. Murein D,D-carboxypeptidase (murein5p4p) (periplasm) (EC 3.4.16.4), encoded by WP_014130592.1 or WP_050811730.1.

Subsystem: Murein Biosynthesis